Drug metabolism - other enzymes - Nilaparvata lugens (brown planthopper)
KEGG pathway nlu00983
Organism: Nilaparvata lugens (brown planthopper) (Eukaryotes > Animals > Insects > other Insecta)
Genes are placed on KEGG's reference pathway by orthology. The organism may not use every step.
Class: Metabolism > Xenobiotics biodegradation and metabolism

## Reactions
  Capecitabine (JAN/USP/INN) => 5'-Deoxy-5-fluorocytidine. Capecitabine + H2O <=> 5'-Deoxy-5-fluorocytidine + 1-Pentanol + CO2 (R08220, EC 3.1.1.1). Catalysed by carboxylesterase 1: 111052965, 111045596, 111058294.
  5'-Deoxy-5-fluorocytidine => Doxifluridine (JP19/INN). 5'-Deoxy-5-fluorocytidine + H2O <=> 5'-Deoxy-5-fluorouridine + Ammonia (R08221, EC 3.5.4.5). Catalysed by cytidine deaminase: 120350926, 111055113.
  Doxifluridine (JP19/INN) => Fluorouracil (JP19/USP/INN). 5'-Deoxy-5-fluorouridine + Orthophosphate <=> 5-FU + 5-Deoxyribose-1-phosphate (R08222, EC 2.4.2.4). Catalysed by thymidine phosphorylase: 111049918.
  Fluorouracil (JP19/USP/INN) => 5,6-Dihydro-5-fluorouracil. 5-FU + NADPH + H+ <=> 5,6-Dihydro-5-fluorouracil + NADP+ (R08226, EC 1.3.1.2). Catalysed by dihydropyrimidine dehydrogenase (NADP+): su(r) (111062651).
  5,6-Dihydro-5-fluorouracil => alpha-Fluoro-beta-ureidopropionic acid. 5,6-Dihydro-5-fluorouracil + H2O <=> alpha-Fluoro-beta-ureidopropionic acid (R08227, EC 3.5.2.2). Catalysed by dihydropyrimidinase: CRMP (111058585).
  alpha-Fluoro-beta-ureidopropionic acid => alpha-Fluoro-beta-alanine. alpha-Fluoro-beta-ureidopropionic acid + H2O <=> alpha-Fluoro-beta-alanine + CO2 + Ammonia (R08228, EC 3.5.1.6). Catalysed by beta-ureidopropionase: 111054195.
  Fluorouracil (JP19/USP/INN) <=> 5-Fluorouridine. 5-FU + alpha-D-Ribose 1-phosphate <=> 5-Fluorouridine + Orthophosphate (R08229, EC 2.4.2.3). Catalysed by uridine phosphorylase: 111047420.
  5-Fluorouridine => 5-Fluorouridine monophosphate. 5-Fluorouridine + ATP <=> 5-Fluorouridine monophosphate + ADP (R08232, EC 2.7.1.48). Catalysed by uridine kinase: Uck (111051032), l(2)k01209 (111058114).
  5-Fluorouridine monophosphate => 5-Fluorouridine diphosphate. ATP + 5-Fluorouridine monophosphate <=> ADP + 5-Fluorouridine diphosphate (R11891, EC 2.7.4.14). Catalysed by UMP-CMP kinase: Dak1 (111050900).
  5-Fluorouridine diphosphate => 5-Fluorodeoxyuridine diphosphate. 5-Fluorodeoxyuridine diphosphate + Thioredoxin disulfide + H2O <=> 5-Fluorouridine diphosphate + Thioredoxin (R11893, EC 1.17.4.1). Catalysed by ribonucleoside-diphosphate reductase subunit M1: 120355441, RnrL (111045786); ribonucleoside-diphosphate reductase subunit M2: RnrS (111047300).
  5-Fluorodeoxyuridine diphosphate => 5-Fluorodeoxyuridine triphosphate. ATP + 5-Fluorodeoxyuridine diphosphate <=> ADP + 5-Fluorodeoxyuridine triphosphate (R11895, EC 2.7.4.6). Catalysed by nucleoside-diphosphate kinase: 111045508, nmdyn-D7 (111047491), awd (111048246).
  5-Fluorodeoxyuridine triphosphate => 5-Fluorodeoxyuridine monophosphate. 5-Fluorodeoxyuridine triphosphate + H2O <=> 5-Fluorodeoxyuridine monophosphate + Diphosphate (R11896, EC 3.6.1.23). Catalysed by dUTP diphosphatase: dUTPase (111054389).
  5-Fluorodeoxyuridine monophosphate => 5-Fluorodeoxyuridine diphosphate. ATP + 5-Fluorodeoxyuridine monophosphate <=> ADP + 5-Fluorodeoxyuridine diphosphate (R11892, EC 2.7.4.14). Catalysed by UMP-CMP kinase: Dak1.
  5-Fluorouridine diphosphate => 5-Fluorouridine triphosphate. ATP + 5-Fluorouridine diphosphate <=> ADP + 5-Fluorouridine triphosphate (R11894, EC 2.7.4.6). Catalysed by nucleoside-diphosphate kinase: 111045508, nmdyn-D7, awd.
  Fluorouracil (JP19/USP/INN) <=> Floxuridine (USP/INN). 5-FU + 2-Deoxy-D-ribose 1-phosphate <=> 5-Fluorodeoxyuridine + Orthophosphate (R08230, EC 2.4.2.4). Catalysed by thymidine phosphorylase: 111049918.
  Floxuridine (USP/INN) => 5-Fluorodeoxyuridine monophosphate. 5-Fluorodeoxyuridine + ATP <=> 5-Fluorodeoxyuridine monophosphate + ADP (R08233, EC 2.7.1.21). Catalysed by thymidine kinase: 111047408.
  Fluorouracil (JP19/USP/INN) => 5-Fluorouridine monophosphate. 5-FU + 5-Phospho-alpha-D-ribose 1-diphosphate <=> 5-Fluorouridine monophosphate + Diphosphate (R08231, EC 2.4.2.10). Catalysed by uridine monophosphate synthetase: r-l (111046935).
  Mercaptopurine (INN) => 6-Thiourate. 6-Mercaptopurine + 2 H2O + 2 Oxygen <=> 6-Thiourate + 2 Hydrogen peroxide (R08235, EC 1.17.3.2). Catalysed by xanthine dehydrogenase/oxidase: 111060901, 111055221, ry (111055387), 111056736, 111047233, 111057942, 111048124.
  6-Thioinosine-5'-monophosphate => 6-Thioxanthine 5'-monophosphate. 6-Thioinosine-5'-monophosphate + NAD+ + H2O <=> 6-Thioxanthine 5'-monophosphate + NADH + H+ (R08240, EC 1.1.1.205). Catalysed by IMP dehydrogenase: 111043490, 111057236.
  6-Thioxanthine 5'-monophosphate => 6-Thioguanosine monophosphate. 6-Thioxanthine 5'-monophosphate + ATP + L-Glutamine + H2O <=> 6-Thioguanosine monophosphate + AMP + Diphosphate + L-Glutamate (R08244, EC 6.3.5.2). Catalysed by GMP synthase (glutamine-hydrolysing): bur (111054442).
  6-Mercaptopurine ribonucleoside triphosphate => 6-Thioinosine-5'-monophosphate. 6-Mercaptopurine ribonucleoside triphosphate + H2O <=> 6-Thioinosine-5'-monophosphate + Diphosphate (R08243, EC 3.6.1.66). Catalysed by XTP/dITP diphosphohydrolase: 111059233.
  N-Acetylisoniazid => Isonicotinic acid + Acetylhydrazine. N-Acetylisoniazid + H2O <=> Acetylhydrazine + Isonicotinic acid (R08249, EC 3.1.1.1). Catalysed by carboxylesterase 1: 111052965, 111045596, 111058294.
  Hepatotoxins => R-S-Glutathione. Hepatotoxins + Glutathione <=> R-S-Glutathione (R11905, EC 2.5.1.18). Catalysed by glutathione S-transferase: 111050559, 111061700, 111050882, 111064619, 120355222, 120355272, 111055143, 120355448, 111048973.
  Isoniazid (JP19/USP/INN) => Hydrazine + Isonicotinic acid. Isoniazid + H2O <=> Isonicotinic acid + Hydrazine (R08251, EC 3.1.1.1). Catalysed by carboxylesterase 1: 111052965, 111045596, 111058294.
  Irinotecan (INN) => SN-38. Irinotecan + H2O <=> SN-38 + 1,4'-Bipiperidine-1'-carboxylic acid (R08255, EC 3.1.1.1). Catalysed by carboxylesterase 1: 111052965, 111045596, 111058294.
  SN-38 => SN38 glucuronide. SN-38 + UDP-glucuronate <=> SN38 glucuronide + UDP (R08259, EC 2.4.1.17). Catalysed by glucuronosyltransferase: 111062102, 111064150, 111064243, 111053419, 111053971, 120353253, 111044292, 111044317, 111044917, 111054831, 120356133, 111055741, 111045820, 111057825, 111048417, 111048419, 111048752, 111058748, 111059173.
  SN38 glucuronide => SN-38. SN38 glucuronide + H2O <=> SN-38 + D-Glucuronate (R08260, EC 3.2.1.31). Catalysed by beta-glucuronidase: 111049067, 111049544.
  NPC => SN-38. NPC + H2O <=> SN-38 + 4-Amino-1-piperidinecarboxylic acid (R08258, EC 3.1.1.1). Catalysed by carboxylesterase 1: 111052965, 111045596, 111058294.
